# Ribosome - Zymoseptoria tritici
KEGG pathway ztr03010
Organism: Zymoseptoria tritici (Eukaryotes > Fungi > Ascomycetes > Dothideomycetes)
The steps and any description are KEGG's general ones. This genome's genes are matched to them by orthology.
Class: Genetic Information Processing > Translation

Genes
  MYCGRDRAFT_63449: hypothetical protein [K02967]
  MYCGRDRAFT_110991: hypothetical protein [K02986]
  MYCGRDRAFT_75416: hypothetical protein [K02988]
  MYCGRDRAFT_68767: hypothetical protein [K02990]
  MYCGRDRAFT_79890: hypothetical protein [K02992]
  MYCGRDRAFT_107068: hypothetical protein [K02994]
  MYCGRDRAFT_99301: hypothetical protein [K02996]
  MYCGRDRAFT_27566: hypothetical protein [K02946]
  MYCGRDRAFT_28593: hypothetical protein [K02950]
  MYCGRDRAFT_73923: hypothetical protein [K02952]
  MYCGRDRAFT_77845: mitochondrial 37S ribosomal protein MRP2 [K02954]
  MYCGRDRAFT_57354: mitochondrial 37S ribosomal protein MRPS16 [K02959]
  MYCGRDRAFT_72927: hypothetical protein [K02961]
  MYCGRDRAFT_18344: hypothetical protein [K02963]
  MYCGRDRAFT_62534: hypothetical protein [K02965]
  MYCGRDRAFT_104360: 40S ribosomal protein S2 [K02981]
  MYCGRDRAFT_42422: hypothetical protein [K02985]
  MYCGRDRAFT_105557: 40S ribosomal protein S1 [K02984]
  MYCGRDRAFT_106489: 40S ribosomal protein S4 [K02987]
  MYCGRDRAFT_103339: 40S ribosomal protein S5 [K02989]
  MYCGRDRAFT_104155: 40S ribosomal protein S6 [K02991]
  MYCGRDRAFT_104028: 40S ribosomal protein S7 [K02993]
  MYCGRDRAFT_67117: 40S ribosomal protein S8 [K02995]
  MYCGRDRAFT_106533: 40S ribosomal protein S9 [K02997]
  MYCGRDRAFT_104063: hypothetical protein [K02947]
  MYCGRDRAFT_80478: 40S ribosomal protein S11 [K02949]
  MYCGRDRAFT_83768: 40S ribosomal protein S12 [K02951]
  MYCGRDRAFT_80995: 40S ribosomal protein S13 [K02953]
  MYCGRDRAFT_99159: 40S ribosomal protein S14 [K02955]
  MYCGRDRAFT_31968: 40S ribosomal protein S15 [K02958]
  MYCGRDRAFT_103449: 40S ribosomal protein S22 [K02957]
  MYCGRDRAFT_67867: 40S ribosomal protein S16 [K02960]
  MYCGRDRAFT_104624: 40S ribosomal protein S17 [K02962]
  MYCGRDRAFT_55708: 40S ribosomal protein S18 [K02964]
  MYCGRDRAFT_98180: 40S ribosomal protein S19 [K02966]
  MYCGRDRAFT_88095: 40S ribosomal protein S20 [K02969]
  MYCGRDRAFT_78124: 40S ribosomal protein S21 [K02971]
  MYCGRDRAFT_101782: 40S ribosomal protein S23 [K02973]
  MYCGRDRAFT_70471: 40S ribosomal protein S24 [K02974]
  MYCGRDRAFT_103162: 40S ribosomal protein S20 [K02975]
  MYCGRDRAFT_106114: 40S ribosomal protein S26 [K02976]
  MYCGRDRAFT_64763: 40S ribosomal protein S27 [K02978]
  MYCGRDRAFT_104912: ubiquitin-40S ribosomal protein S31 [K02977]
  MYCGRDRAFT_81501: 40S ribosomal protein S28 [K02979]
  MYCGRDRAFT_103406: 40S ribosomal protein S29 [K02980]
  MYCGRDRAFT_34783: 40S ribosomal protein S29 [K02980]
  MYCGRDRAFT_78410: 40S ribosomal protein S30 [K02983]
  MYCGRDRAFT_102197: 40S ribosomal protein S0 [K02998]
  MYCGRDRAFT_74460: hypothetical protein [K02863]
  MYCGRDRAFT_53366: mitochondrial 54S ribosomal protein RML2 [K02886]
  MYCGRDRAFT_77496: mitochondrial 54S ribosomal protein YmL9 [K02906]
  MYCGRDRAFT_30397: hypothetical protein [K02926]
  MYCGRDRAFT_74913: hypothetical protein [K02931]
  MYCGRDRAFT_104056: hypothetical protein [K02933]
  MYCGRDRAFT_69992: hypothetical protein [K02935]
  MYCGRDRAFT_66422: hypothetical protein [K02864]
  MYCGRDRAFT_103797: hypothetical protein [K02871]
  MYCGRDRAFT_99059: hypothetical protein [K02876]
  MYCGRDRAFT_50274: hypothetical protein [K02879]
  MYCGRDRAFT_74659: hypothetical protein [K02884]
  MYCGRDRAFT_105749: hypothetical protein [K02892]
  MYCGRDRAFT_50825: hypothetical protein [K02895]
  MYCGRDRAFT_75116: hypothetical protein [K02899]
  MYCGRDRAFT_32483: hypothetical protein [K02902]
  MYCGRDRAFT_98428: mitochondrial 54S ribosomal protein YmL33 [K02907]
  MYCGRDRAFT_45465: hypothetical protein [K02914]
  MYCGRDRAFT_102848: 60S ribosomal protein L3 [K02925]
  MYCGRDRAFT_100974: 60S ribosomal protein L4 [K02930]
  MYCGRDRAFT_102365: 60S ribosomal protein L5 [K02932]
  MYCGRDRAFT_102740: 60S ribosomal protein L6 [K02934]
  MYCGRDRAFT_108724: 60S ribosomal protein L7 [K02937]
  MYCGRDRAFT_103683: 60S ribosomal protein L8 [K02936]
  MYCGRDRAFT_74750: 60S ribosomal protein L2 [K02938]
  MYCGRDRAFT_102881: 60S ribosomal protein L9 [K02940]
  MYCGRDRAFT_73310: 60S ribosomal protein L10 [K02866]
  MYCGRDRAFT_98880: 60S ribosomal protein L1 [K02865]
  MYCGRDRAFT_105216: 60S ribosomal protein L11 [K02868]
  MYCGRDRAFT_105843: 60S ribosomal protein L12 [K02870]
  MYCGRDRAFT_103824: 60S ribosomal protein L13 [K02873]
  MYCGRDRAFT_102406: 60S ribosomal protein L16 [K02872]
  MYCGRDRAFT_53300: 60S ribosomal protein L14 [K02875]
  MYCGRDRAFT_102281: 60S ribosomal protein L15 [K02877]
  MYCGRDRAFT_103329: 60S ribosomal protein L17 [K02880]
  MYCGRDRAFT_104916: 60S ribosomal protein L18 [K02883]
  MYCGRDRAFT_34437: 60S ribosomal protein L20 [K02882]
  MYCGRDRAFT_104898: 60S ribosomal protein L19 [K02885]
  MYCGRDRAFT_106548: 60S ribosomal protein L21 [K02889]
  MYCGRDRAFT_102005: 60S ribosomal protein L23 [K02894]
  MYCGRDRAFT_105388: 60S ribosomal protein L25 [K02893]
  MYCGRDRAFT_100146: hypothetical protein [K02896]
  MYCGRDRAFT_104371: 60S ribosomal protein L24 [K02896]
  MYCGRDRAFT_105646: 60S ribosomal protein L26 [K02898]
  MYCGRDRAFT_59963: 60S ribosomal protein L27 [K02901]
  MYCGRDRAFT_81123: 60S ribosomal protein L28 [K02900]
  MYCGRDRAFT_74418: hypothetical protein [K02903]
  MYCGRDRAFT_82510: 60S ribosomal protein L29 [K02905]
  MYCGRDRAFT_60172: 60S ribosomal protein L30 [K02908]
  MYCGRDRAFT_106407: 60S ribosomal protein L31 [K02910]
  MYCGRDRAFT_103191: 60S ribosomal protein L32 [K02912]
  MYCGRDRAFT_102027: 60S ribosomal protein L34 [K02915]
  MYCGRDRAFT_102922: 60S ribosomal protein L35 [K02918]
  MYCGRDRAFT_74429: 60S ribosomal protein L33 [K02917]
  MYCGRDRAFT_60694: 60S ribosomal protein L36 [K02920]
  MYCGRDRAFT_106485: 60S ribosomal protein L37 [K02922]
  MYCGRDRAFT_85212: 60S ribosomal protein L43 [K02921]
  MYCGRDRAFT_60583: 60S ribosomal protein L38 [K02923]
  MYCGRDRAFT_105463: 60S ribosomal protein L39 [K02924]
  MYCGRDRAFT_31186: hypothetical protein [K02927]
  MYCGRDRAFT_19110: hypothetical protein [K02927]
  MYCGRDRAFT_73399: 60S ribosomal protein L42 [K02929]
  MYCGRDRAFT_104664: 60S acidic ribosomal protein P0 [K02941]
  MYCGRDRAFT_101774: 60S acidic ribosomal protein P1 [K02942]
  MYCGRDRAFT_102737: 60S acidic ribosomal protein P2 [K02943]
